Malonyl-CoA biosynthesis in Zobellia galactanivorans

Class: Lipid metabolism. Proteins placed by automatic annotation (unreviewed entries).

Sub-pathway: malonyl-CoA from acetyl-CoA
Step 1 of 1: biotin carboxylase (EC 6.3.4.14). Genes: accC (zobellia_1606, G0LAY3)
  N(6)-biotinyl-L-lysyl-[protein] + hydrogencarbonate + ATP = N(6)-carboxybiotinyl-L-lysyl-[protein] + ADP + phosphate + H(+) [RHEA:13501]
Step 1 of 1: acetyl-CoA carboxytransferase (EC 2.1.3.15). Genes: accA (zobellia_3023, G0KZT4), accD (zobellia_765, G0L9U3)
  N(6)-carboxybiotinyl-L-lysyl-[protein] + acetyl-CoA = N(6)-biotinyl-L-lysyl-[protein] + malonyl-CoA [RHEA:54728]
